# beta-Alanine metabolism - Melioribacter roseus
KEGG pathway mro00410
Organism: Melioribacter roseus (Prokaryotes > Bacteria > Ignavibacteriota > Melioribacter)
Projected from a reference pathway through KEGG orthologs, so not all of it need apply to this organism.
Class: Metabolism > Metabolism of other amino acids

[Reactions]
  beta-Alanine <=> 3-Oxopropanoate. beta-Alanine + 2-Oxoglutarate <=> 3-Oxopropanoate + L-Glutamate (R00908, EC 2.6.1.19). Catalysed by 4-aminobutyrate aminotransferase / (S)-3-amino-2-methylpropionate transaminase / 5-aminovalerate transaminase: MROS_1264.
  beta-Alanine => Pantothenate. ATP + (R)-Pantoate + beta-Alanine <=> AMP + Diphosphate + Pantothenate (R02473, EC 6.3.2.1). Catalysed by pantoate--beta-alanine ligase: MROS_1795.
  L-Aspartate => beta-Alanine. L-Aspartate <=> beta-Alanine + CO2 (R00489, EC 4.1.1.11). Catalysed by aspartate 1-decarboxylase: MROS_1798.
